Organism: Dickeya parazeae Ech586. Proteins placed by automatic annotation (unreviewed entries).

Sub-pathway: L-glutamate 5-semialdehyde from L-glutamate
Step 1 of 2: glutamate 5-kinase (EC 2.7.2.11). Genes: proB (Dd586_3243, D2BV08)
  L-glutamate + ATP = L-glutamyl 5-phosphate + ADP [RHEA:14877]
Step 2 of 2: glutamate-5-semialdehyde dehydrogenase (EC 1.2.1.41). Genes: proA (Dd586_3242, D2BV07)
  L-glutamate 5-semialdehyde + phosphate + NADP(+) = L-glutamyl 5-phosphate + NADPH + H(+) [RHEA:19541]

Sub-pathway: L-proline from L-glutamate 5-semialdehyde
Step 1 of 1: pyrroline-5-carboxylate reductase (EC 1.5.1.2). Genes: proC (Dd586_2913, D2BSY5), proC (Dd586_3392, D2BVU1)
  L-proline + NADP(+) = (S)-1-pyrroline-5-carboxylate + NADPH + 2 H(+) [RHEA:14109]
  L-proline + NAD(+) = (S)-1-pyrroline-5-carboxylate + NADH + 2 H(+) [RHEA:14105]

Pathway: L-proline biosynthesis (amino-acid biosynthesis) in Dickeya parazeae Ech586.
